Lipoprotein biosynthesis (diacylglyceryl transfer) in Acetivibrio clariflavus DSM 19732

Class: Protein modification. Proteins placed by automatic annotation (unreviewed entries).

Member: phosphatidylglycerol--prolipoprotein diacylglyceryl transferase (EC 2.5.1.145). Genes: lgt (Clocl_3549, G8LYN6), lgt (Clocl_2431, G8LZ62)
  L-cysteinyl-[prolipoprotein] + a 1,2-diacyl-sn-glycero-3-phospho-(1'-sn-glycerol) = an S-1,2-diacyl-sn-glyceryl-L-cysteinyl-[prolipoprotein] + sn-glycerol 1-phosphate + H(+) [RHEA:56712]
